Folate biosynthesis - Kitasatospora dryopteridis KL5
KEGG pathway kdr00790
Organism: Kitasatospora dryopteridis KL5 (Prokaryotes > Bacteria > Actinomycetota > Kitasatosporales)
The steps and any description are KEGG's general ones. This genome's genes are matched to them by orthology.
Only part of this genome's gene assignments is listed here.
Class: Metabolism > Metabolism of cofactors and vitamins

Reactions:
  6-(Hydroxymethyl)-7,8-dihydropterin => 6-Hydroxymethyl-7,8-dihydropterin diphosphate. ATP + 6-(Hydroxymethyl)-7,8-dihydropterin <=> AMP + 6-Hydroxymethyl-7,8-dihydropterin diphosphate (R03503, EC 2.7.6.3). Catalysed by 2-amino-4-hydroxy-6-hydroxymethyldihydropteridine diphosphokinase: folK (ACQ614_20215).
  6-(Hydroxymethyl)-7,8-dihydropterin => Dihydropteroate. 6-(Hydroxymethyl)-7,8-dihydropterin + 4-Aminobenzoate <=> Dihydropteroate + H2O (R03066, EC 2.5.1.15). Catalysed by dihydropteroate synthase: folP (ACQ614_20200).
  6-Hydroxymethyl-7,8-dihydropterin diphosphate => Dihydropteroate. 6-Hydroxymethyl-7,8-dihydropterin diphosphate + 4-Aminobenzoate <=> Diphosphate + Dihydropteroate (R03067, EC 2.5.1.15). Catalysed by dihydropteroate synthase: folP.
